Protein lipoylation via endogenous pathway in Ectopseudomonas guguanensis

Class: Protein modification. Proteins placed by automatic annotation (unreviewed entries).

Sub-pathway: protein N(6)-(lipoyl)lysine from octanoyl-[acyl-carrier-protein]
Step 1 of 2: lipoyl(octanoyl) transferase (EC 2.3.1.181). Genes: lipB (SAMN05216213_112172, A0A1H0XD15)
  octanoyl-[ACP] + L-lysyl-[protein] = N(6)-octanoyl-L-lysyl-[protein] + holo-[ACP] + H(+) [RHEA:17665]
Step 2 of 2: lipoyl synthase (EC 2.8.1.8). Genes: lipA (SAMN05216213_112173, A0A1H0XDN3)
  [[Fe-S] cluster scaffold protein carrying a second [4Fe-4S](2+) cluster] + N(6)-octanoyl-L-lysyl-[protein] + 2 oxidized [2Fe-2S]-[ferredoxin] + 2 S-adenosyl-L-methionine + 4 H(+) = [[Fe-S] cluster scaffold protein] + N(6)-[(R)-dihydrolipoyl]-L-lysyl-[protein] + 4 Fe(3+) + 2 hydrogen sulfide + 2 5'-deoxyadenosine + 2 L-methionine + 2 reduced [2Fe-2S]-[ferredoxin] [RHEA:16585]
